Photosystem I in Cognaticolwellia beringensis NB097-1

Genome GCF_002076895.1 (Gammaproteobacteria); 1 of 17 orthologous groups present.

- Ycf3, Photosystem I assembly protein Ycf3, contains TPR repeats (COG5713): B5D82_RS14090 (WP_081152400.1, 970 aa), B5D82_RS14095 (WP_081152402.1, 951 aa)
Not found in this genome: PsaA (COG5701), PsaB (COG5702), PsaC (COG5703), PsaD (COG5704), PsaE (COG5705), PsaF (COG5706), PsaI (COG5707), PsaJ (COG5708), PsaK (COG5709), PsaL (COG5710), PsaM (COG5711), Ycf4 (COG5712), Ycf37 (COG5714), Ycf33 (COG5715), LHCA5 (COG5743), PsaX (COG5745)
